A KEGG organism pathway
Organism: Dietzia timorensis (Prokaryotes > Bacteria > Actinomycetota > Dietzia)
Derived from the reference map by orthology, which does not show that the pathway is active here.

[Reactions]
  Dolichyl phosphate D-mannose + [Protein]-L-serine => (Man)1 (Ser/Thr)1. Dolichyl phosphate D-mannose + [Protein]-L-serine <=> Dolichyl phosphate + G13027 (R07620, EC 2.4.1.109). Catalysed by dolichyl-phosphate-mannose-protein mannosyltransferase: BJL86_2234.

This pathway is Mannose type O-glycan biosynthesis - Dietzia timorensis.
KEGG pathway dtm00515
Class: Metabolism > Glycan biosynthesis and metabolism
